Organism: Leisingera methylohalidivorans DSM 14336 MB2, genome GCF_000511355.1 (Alphaproteobacteria); 15 of 15 orthologous groups of one pathway present.

- NuoB, NADH:ubiquinone oxidoreductase 20 kD subunit (chain B) or related Fe-S oxidoreductase (COG0377; EC 7.1.1.2): METH_RS11605 (WP_024090667.1, 177 aa)
  a ubiquinone + NADH + 5 H(+)(in) = a ubiquinol + NAD(+) + 4 H(+)(out)
- NuoD, NADH:ubiquinone oxidoreductase 49 kD subunit (chain D) (COG0649; EC 7.1.1.2): METH_RS11595 (WP_197538839.1, 407 aa)
  a ubiquinone + NADH + 5 H(+)(in) = a ubiquinol + NAD(+) + 4 H(+)(out)
- NuoK, NADH:ubiquinone oxidoreductase subunit 11 or 4L (chain K) (COG0713; EC 7.1.1.2): METH_RS11520 (WP_024090650.1, 101 aa)
  a ubiquinone + NADH + 5 H(+)(in) = a ubiquinol + NAD(+) + 4 H(+)(out)
- NuoA, NADH:ubiquinone oxidoreductase subunit 3 (chain A) (COG0838; EC 7.1.1.2): METH_RS11610 (WP_024090668.1, 121 aa)
  a ubiquinone + NADH + 5 H(+)(in) = a ubiquinol + NAD(+) + 4 H(+)(out)
- NuoJ, NADH:ubiquinone oxidoreductase subunit 6 (chain J) (COG0839; EC 7.1.1.2): METH_RS11525 (WP_024090651.1, 200 aa)
  a ubiquinone + NADH + 5 H(+)(in) = a ubiquinol + NAD(+) + 4 H(+)(out)
- NuoC, NADH:ubiquinone oxidoreductase 27 kD subunit (chain C) (COG0852; EC 7.1.1.2): METH_RS11600 (WP_024090666.1, 201 aa)
  a ubiquinone + NADH + 5 H(+)(in) = a ubiquinol + NAD(+) + 4 H(+)(out)
- NuoH, NADH:ubiquinone oxidoreductase subunit 1 (chain H) (COG1005; EC 7.1.1.2): METH_RS11550 (WP_024090656.1, 345 aa)
  a ubiquinone + NADH + 5 H(+)(in) = a ubiquinol + NAD(+) + 4 H(+)(out)
- NuoN, NADH:ubiquinone oxidoreductase subunit 2 (chain N) (COG1007; EC 7.1.1.2): METH_RS11505 (WP_024090647.1, 479 aa)
  a ubiquinone + NADH + 5 H(+)(in) = a ubiquinol + NAD(+) + 4 H(+)(out)
- NuoM, NADH:ubiquinone oxidoreductase subunit 4 (chain M) (COG1008; EC 7.1.1.2): METH_RS11510 (WP_024090648.1, 515 aa)
  a ubiquinone + NADH + 5 H(+)(in) = a ubiquinol + NAD(+) + 4 H(+)(out)
- NuoL, Membrane H+-translocase/NADH:ubiquinone oxidoreductase subunit 5 (chain L)/Multisubunit Na+/H+ antiporter, MnhA subunit (COG1009; EC 7.1.1.2): METH_RS07010 (WP_024089738.1, 953 aa), METH_RS11515 (WP_024090649.1, 715 aa)
  a ubiquinone + NADH + 5 H(+)(in) = a ubiquinol + NAD(+) + 4 H(+)(out)
- NuoG, NADH dehydrogenase/NADH:ubiquinone oxidoreductase 75 kD subunit (chain G) (COG1034; EC 7.1.1.2): METH_RS11560 (WP_024090658.1, 674 aa)
  a ubiquinone + NADH + 5 H(+)(in) = a ubiquinol + NAD(+) + 4 H(+)(out)
- NuoI, Formate hydrogenlyase subunit 6/NADH:ubiquinone oxidoreductase 23 kD subunit (chain I) (COG1143; EC 7.1.1.2): METH_RS11540 (WP_024090654.1, 164 aa), METH_RS18195 (WP_024091943.1, 171 aa)
  a ubiquinone + NADH + 5 H(+)(in) = a ubiquinol + NAD(+) + 4 H(+)(out)
- NuoF, NADH:ubiquinone oxidoreductase, NADH-binding 51 kD subunit (chain F) (COG1894; EC 7.1.1.2): METH_RS01440 (WP_024088615.1, 505 aa), METH_RS11580 (WP_024090662.1, 432 aa), METH_RS17250 (WP_024091759.1, 562 aa)
  a ubiquinone + NADH + 5 H(+)(in) = a ubiquinol + NAD(+) + 4 H(+)(out)
- NuoE, NADH:ubiquinone oxidoreductase 24 kD subunit (chain E) (COG1905; EC 7.1.1.2): METH_RS01435 (WP_245602941.1, 146 aa), METH_RS11590 (WP_024090664.1, 395 aa), METH_RS17250 (WP_024091759.1, 562 aa)
  a ubiquinone + NADH + 5 H(+)(in) = a ubiquinol + NAD(+) + 4 H(+)(out)
- NDUFA12, NADH:ubiquinone oxidoreductase NDUFA12 subunit (Leigh syndrome) (COG3761): METH_RS07145 (WP_024089765.1, 128 aa)

Pathway or system: NADH dehydrogenase.
